Path2Models BMID000000142062: genome-scale metabolic model of Xanthomonas axonopodis Xac29-1
Generated automatically from KEGG and MetaCyc with the SuBliMinaL Toolbox for the Path2Models project (PMID 24180668). The file also holds 1124 placeholder transport steps without genes, one for each metabolite, which are not listed.

The model has 1058 reactions, 2191 metabolites and 693 genes. Metabolites by compartment: intracellular 1080, extracellular 1078, biomass 33.
The model assigns no subsystems; reactions are grouped by the KEGG pathway of their KEGG reaction, so a group may be only a fragment of its pathway. Arrows are two-way because the pipeline did not curate directions.

Subsystems (reactions, genes):
- Purine metabolism: 78, 63
- Pyrimidine metabolism: 45, 39
- Glycolysis / Gluconeogenesis: 40, 37
- Arginine and proline metabolism: 39, 28
- Porphyrin and chlorophyll metabolism: 34, 27
- Pyruvate metabolism: 33, 37
- Phenylalanine, tyrosine and tryptophan biosynthesis: 32, 26
- Fatty acid biosynthesis: 29, 22
- Starch and sucrose metabolism: 28, 47
- Fatty acid degradation: 28, 10
- Pentose phosphate pathway: 27, 27
- Glycine, serine and threonine metabolism: 27, 33
- Cysteine and methionine metabolism: 27, 25
- Amino sugar and nucleotide sugar metabolism: 26, 29
- Alanine, aspartate and glutamate metabolism: 26, 23
- One carbon pool by folate: 26, 18
- Glycerophospholipid metabolism: 26, 23
- Citrate cycle (TCA cycle): 25, 27
- Carbon fixation pathways in prokaryotes: 25, 45
- Folate biosynthesis: 25, 18
- Valine, leucine and isoleucine degradation: 24, 24
- Valine, leucine and isoleucine biosynthesis: 24, 13
- Aminoacyl-tRNA biosynthesis: 24, 25
- Methane metabolism: 21, 32
- Ubiquinone and other terpenoid-quinone biosynthesis: 21, 15
- Butanoate metabolism: 20, 29
- Fatty acid elongation: 20, 8
- Carbon fixation in photosynthetic organisms: 19, 14
- Glyoxylate and dicarboxylate metabolism: 19, 30
- Pantothenate and CoA biosynthesis: 19, 16
- Reactions with no subsystem: 17, 35
- Benzoate degradation: 17, 19
- Aminobenzoate degradation: 17, 19
- Tyrosine metabolism: 17, 12
- Galactose metabolism: 16, 18
- Propanoate metabolism: 16, 14
- Glutathione metabolism: 16, 29
- Histidine metabolism: 16, 15
- Phenylalanine metabolism: 16, 15
- Terpenoid backbone biosynthesis: 15, 12
- Lysine biosynthesis: 15, 16
- Vitamin B6 metabolism: 15, 6
- Biotin metabolism: 15, 17
- Tryptophan metabolism: 14, 17
- Peptidoglycan biosynthesis: 14, 10
- Fructose and mannose metabolism: 13, 12
- Lipopolysaccharide biosynthesis: 13, 13
- Riboflavin metabolism: 12, 12
- Nicotinate and nicotinamide metabolism: 12, 12
- Pentose and glucuronate interconversions: 11, 15
- Biosynthesis of unsaturated fatty acids: 11, 15
- Sulfur metabolism: 11, 11
- Chlorocyclohexane and chlorobenzene degradation: 11, 3
- Cyanoamino acid metabolism: 10, 15
- Toluene degradation: 10, 4
- Inositol phosphate metabolism: 9, 9
- Lysine degradation: 8, 10
- Glycerolipid metabolism: 8, 7
- Geraniol degradation: 8, 3
- beta-Alanine metabolism: 8, 6
- Thiamine metabolism: 8, 6
- Nitrogen metabolism: 7, 14
- Selenocompound metabolism: 7, 9
- Streptomycin biosynthesis: 7, 10
- Chloroalkane and chloroalkene degradation: 7, 4
- C5-Branched dibasic acid metabolism: 6, 8
- Xylene degradation: 6, 3
- Ether lipid metabolism: 6, 3
- Styrene degradation: 5, 5
- Dioxin degradation: 5, 2
- D-Glutamine and D-glutamate metabolism: 5, 7
- Glycosaminoglycan degradation: 5, 3
- Ascorbate and aldarate metabolism: 4, 7
- Synthesis and degradation of ketone bodies: 4, 6
- Taurine and hypotaurine metabolism: 4, 7
- Polyketide sugar unit biosynthesis: 4, 4
- Arachidonic acid metabolism: 4, 7
- Lipoic acid metabolism: 4, 2
- Caprolactam degradation: 4, 4
- Phenylpropanoid biosynthesis: 4, 6
- Glucosinolate biosynthesis: 3, 3
- Isoquinoline alkaloid biosynthesis: 3, 5
- Tropane, piperidine and pyridine alkaloid biosynthesis: 3, 5
- Butirosin and neomycin biosynthesis: 3, 5
- Nitrotoluene degradation: 3, 1
- Novobiocin biosynthesis: 2, 5
- Polycyclic aromatic hydrocarbon degradation: 2, 4
- Fluorobenzoate degradation: 2, 1
- Phosphonate and phosphinate metabolism: 2, 3
- D-Alanine metabolism: 2, 2
- Linoleic acid metabolism: 2, 2
- alpha-Linolenic acid metabolism: 2, 1
- Sphingolipid metabolism: 2, 2
- Naphthalene degradation: 2, 2
- Limonene and pinene degradation: 2, 1
- Glycosphingolipid biosynthesis - ganglio series: 2, 1
- Retinol metabolism: 2, 2
- Benzoxazinoid biosynthesis: 1, 1
- Biosynthesis of vancomycin group antibiotics: 1, 1
- Tetracycline biosynthesis: 1, 4
- Aflatoxin biosynthesis: 1, 4
- Biosynthesis of type II polyketide products: 1, 2
- Zeatin biosynthesis: 1, 1
- N-Glycan biosynthesis: 1, 1
- Ethylbenzene degradation: 1, 1
- Penicillin and cephalosporin biosynthesis: 1, 2
- Biosynthesis of ansamycins: 1, 1

Biomass reaction BIOMASS_REACTION: glycine + L-tyrosine zwitterion + L-aspartate(1-) + L-lysinium(1+) + L-threonine zwitterion + L-isoleucine zwitterion + L-leucine zwitterion + L-valine zwitterion + L-argininium(1+) + L-asparagine zwitterion + glutamate(1-) + L-glutamine zwitterion + L-proline + L-histidine zwitterion + L-alanine zwitterion + L-serine + L-cysteine zwitterion + L-methionine zwitterion + L-phenylalanine + L-tryptophan zwitterion + AMP + GMP(3-) + CMP + UMP(2-) + dAMP + dGMP(2-) + dCMP(2-) + dTMP + glycogen + ATP => ADP + phosphate + biomass